Oxidative phosphorylation in Streptomyces dysideae

Class: Energy metabolism. Proteins placed by automatic annotation (unreviewed entries).

Member: cytochrome-c oxidase (EC 7.1.1.9). Genes: AQJ91_36370 (A0A101UT25), AQJ91_00965 (A0A101V5L0), AQJ91_29335 (A0A117RZ90)
  4 Fe(II)-[cytochrome c] + O2 + 8 H(+)(in) = 4 Fe(III)-[cytochrome c] + 2 H2O + 4 H(+)(out) [RHEA:11436]
